Organism: Acinonyx jubatus. Proteins placed by automatic annotation (unreviewed entries).

Member: medium-chain acyl-CoA dehydrogenase (EC 1.3.8.7). Genes: ACADM (A0A6I9ZZN6)
  hexanoyl-CoA + oxidized [electron-transfer flavoprotein] + H(+) = (2E)-hexenoyl-CoA + reduced [electron-transfer flavoprotein] [RHEA:43464]
  oxidized [electron-transfer flavoprotein] + hexadecanoyl-CoA + H(+) = (2E)-hexadecenoyl-CoA + reduced [electron-transfer flavoprotein] [RHEA:43448]
  tetradecanoyl-CoA + oxidized [electron-transfer flavoprotein] + H(+) = (2E)-tetradecenoyl-CoA + reduced [electron-transfer flavoprotein] [RHEA:47316]
  dodecanoyl-CoA + oxidized [electron-transfer flavoprotein] + H(+) = (2E)-dodecenoyl-CoA + reduced [electron-transfer flavoprotein] [RHEA:47296]
  a medium-chain 2,3-saturated fatty acyl-CoA + oxidized [electron-transfer flavoprotein] + H(+) = a medium-chain (2E)-enoyl-CoA + reduced [electron-transfer flavoprotein] [RHEA:14477]
  pentanoyl-CoA + oxidized [electron-transfer flavoprotein] + H(+) = (2E)-pentenoyl-CoA + reduced [electron-transfer flavoprotein] [RHEA:43456]
  decanoyl-CoA + oxidized [electron-transfer flavoprotein] + H(+) = (2E)-decenoyl-CoA + reduced [electron-transfer flavoprotein] [RHEA:48176]
  octanoyl-CoA + oxidized [electron-transfer flavoprotein] + H(+) = (2E)-octenoyl-CoA + reduced [electron-transfer flavoprotein] [RHEA:48180]
Member: long-chain-acyl-CoA dehydrogenase (EC 1.3.8.8). Genes: ACADL (A0A6J1YU33)
  hexanoyl-CoA + oxidized [electron-transfer flavoprotein] + H(+) = (2E)-hexenoyl-CoA + reduced [electron-transfer flavoprotein] [RHEA:43464]
  tetradecanoyl-CoA + oxidized [electron-transfer flavoprotein] + H(+) = (2E)-tetradecenoyl-CoA + reduced [electron-transfer flavoprotein] [RHEA:47316]
  oxidized [electron-transfer flavoprotein] + hexadecanoyl-CoA + H(+) = (2E)-hexadecenoyl-CoA + reduced [electron-transfer flavoprotein] [RHEA:43448]
  dodecanoyl-CoA + oxidized [electron-transfer flavoprotein] + H(+) = (2E)-dodecenoyl-CoA + reduced [electron-transfer flavoprotein] [RHEA:47296]
  decanoyl-CoA + oxidized [electron-transfer flavoprotein] + H(+) = (2E)-decenoyl-CoA + reduced [electron-transfer flavoprotein] [RHEA:48176]
  octanoyl-CoA + oxidized [electron-transfer flavoprotein] + H(+) = (2E)-octenoyl-CoA + reduced [electron-transfer flavoprotein] [RHEA:48180]
  oxidized [electron-transfer flavoprotein] + (9Z)-octadecenoyl-CoA + H(+) = (2E,9Z)-octadecadienoyl-CoA + reduced [electron-transfer flavoprotein] [RHEA:47300]
  eicosanoyl-CoA + oxidized [electron-transfer flavoprotein] + H(+) = (2E)-eicosenoyl-CoA + reduced [electron-transfer flavoprotein] [RHEA:47236]
  a long-chain 2,3-saturated fatty acyl-CoA + oxidized [electron-transfer flavoprotein] + H(+) = a long-chain (2E)-enoyl-CoA + reduced [electron-transfer flavoprotein] [RHEA:17721]
  octadecanoyl-CoA + oxidized [electron-transfer flavoprotein] + H(+) = (2E)-octadecenoyl-CoA + reduced [electron-transfer flavoprotein] [RHEA:47240]
  (5Z)-tetradecenoyl-CoA + oxidized [electron-transfer flavoprotein] + H(+) = (2E,5Z)-tetradecadienoyl-CoA + reduced [electron-transfer flavoprotein] [RHEA:47448]
  docosanoyl-CoA + oxidized [electron-transfer flavoprotein] + H(+) = (2E)-docosenoyl-CoA + reduced [electron-transfer flavoprotein] [RHEA:47228]
  tetracosanoyl-CoA + oxidized [electron-transfer flavoprotein] + H(+) = (2E)-tetracosenoyl-CoA + reduced [electron-transfer flavoprotein] [RHEA:47232]

Pathway: mitochondrial fatty acid beta-oxidation (lipid metabolism) in Acinonyx jubatus.
